L-methionine biosynthesis via de novo pathway in Aspergillus transmontanensis

Class: Amino-acid biosynthesis. Proteins placed by automatic annotation (unreviewed entries).

Sub-pathway: L-homoserine from L-aspartate
Step 3 of 3: homoserine dehydrogenase (EC 1.1.1.3). Genes: BDV41DRAFT_590512 (A0A5N6VPX7), BDV41DRAFT_571534 (A0A5N6WEL2)
  L-homoserine + NADP(+) = L-aspartate 4-semialdehyde + NADPH + H(+) [RHEA:15761]

Not placed at a step:
Other members. Genes: BDV41DRAFT_554242 (A0A5N6VHH5)
